Organism: Trochodendron aralioides
Source: MapMan bin assignment (PLAZA 5.0)

Genes assigned to this bin (2):
- TAR633G1993
- TAR633G2347

MapMan bin: Cellular respiration > oxidative phosphorylation > ATP synthase complex > peripheral MF1 subcomplex > subunit delta/OSCP
Identifier: 2.4.6.2.4
Parent bin: Cellular respiration > oxidative phosphorylation > ATP synthase complex > peripheral MF1 subcomplex
